Toll-like receptor signaling pathway - Limulus polyphemus (Atlantic horseshoe crab)
KEGG pathway lpol04620
Organism: Limulus polyphemus (Atlantic horseshoe crab) (Eukaryotes > Animals > other Arthropods > Chelicerates)
Projected from a reference pathway through KEGG orthologs, so not all of it need apply to this organism.
Class: Organismal Systems > Immune system

Specific families of pattern recognition receptors are responsible for detecting microbial pathogens and generating innate immune responses. Toll-like receptors (TLRs) are membrane-bound receptors identified as homologs of Toll in Drosophila. Mammalian TLRs are expressed on innate immune cells, such as macrophages and dendritic cells, and respond to the membrane components of Gram-positive or Gram-negative bacteria. Pathogen recognition by TLRs provokes rapid activation of innate immunity by inducing production of proinflammatory cytokines and upregulation of costimulatory molecules. TLR signaling pathways are separated into two groups: a MyD88-dependent pathway that leads to the production of proinflammatory cytokines with quick activation of NF-{kappa}B and MAPK, and a MyD88-independent pathway associated with the induction of IFN-beta and IFN-inducible genes, and maturation of dendritic cells with slow activation of NF-{kappa}B and MAPK.

## Interactions and regulation (reference wiring, genes placed by orthology)
Key: -> activation, -| inhibition, => induced expression, =| repressed expression, --- binding, -+- dissociation, ..> indirect effect, -/- lost interaction, ... state change.
Mtl group (Mtl, 106461111 [RAC1], 106461195 [RAC1], 106462013 [RAC1], 106463138 [RAC1], 106464207 [RAC1], 106464352 [RAC1], 106465873 [RAC1], 106476385 [RAC1]) -> 106457135 [PIK3CA_B_D] group (106457135 [PIK3CA_B_D], 106461027 [PIK3CA_B_D], 106465590 [PIK3CA_B_D], 106465064 [PIK3R1_2_3], 106468174 [PIK3R1_2_3], 106475163 [PIK3R1_2_3])
106457135 [PIK3CA_B_D] group -> 106461954 [AKT]/106463228 [AKT]/106477652 [AKT] (indirect effect)
106461954 [AKT]/106463228 [AKT]/106477652 [AKT] -> 106465276 [NFKB1] (indirect effect)
Myd88 -> 106478740 [IRAK4]
106478740 [IRAK4] -> 106469125 [TRAF6]
106469125 [TRAF6] -> 106461144 [MAP3K7]
106461144 [MAP3K7] -> lic/106464566 [MAP2K6]; 106465363 [MAP2K4] group (106465363 [MAP2K4], 106474311 [MAP2K4], 106460422 [MAP2K7], 106470799 [MAP2K7]) (phosphorylation)
106465363 [MAP2K4] group phosphorylates 106459213 [JNK]/106462829 [JNK]/106465342 [JNK]
106459213 [JNK]/106462829 [JNK]/106465342 [JNK] phosphorylates 106461722 [JUN] group (106461722 [JUN], 106466955 [JUN], 106467336 [JUN], 106470565 [JUN], 106475369 [JUN], 106477746 [JUN])
lic/106464566 [MAP2K6] phosphorylates p38b
p38b -> 106461722 [JUN] group
Myd88 -> 106469125 [TRAF6]
106469452 [MAP3K7IP1] --- 106461144 [MAP3K7]
106469125 [TRAF6] -> 106461144 [MAP3K7]
Dsor1/106474636 [MAP2K1] phosphorylates 106460986 [ERK] group (106460986 [ERK], 106466390 [ERK], 106467168 [ERK], 106467452 [ERK])
106460986 [ERK] group -> 106461722 [JUN] group
106478740 [IRAK4] --- 106469125 [TRAF6]

## Genes
106461111: ras-related C3 botulinum toxin substrate 1 [K04392]
106461195: ras-related protein ced-10-like [K04392]
106462013: ras-related protein Rac1-like [K04392]
106463138: ras-related protein Rac1 [K04392]
106464207: ras-related protein ced-10-like [K04392]
106464352: ras-related protein Rac1 [K04392]
106465873: ras-related protein ced-10-like [K04392]
106476385: ras-related C3 botulinum toxin substrate 1-like [K04392]
Mtl (106478628): ras-related C3 botulinum toxin substrate 1-like [K04392]
106457135: phosphatidylinositol 4,5-bisphosphate 3-kinase catalytic subunit beta isoform-like [K00922; EC 2.7.1.153]
106461027: phosphatidylinositol 4,5-bisphosphate 3-kinase catalytic subunit alpha isoform-like [K00922; EC 2.7.1.153]
106465590: phosphatidylinositol 4,5-bisphosphate 3-kinase catalytic subunit beta isoform-like isoform X1 [K00922; EC 2.7.1.153]
106465064: phosphatidylinositol 3-kinase regulatory subunit alpha-like isoform X1 [K02649]
106468174: phosphatidylinositol 3-kinase regulatory subunit gamma-like [K02649]
106475163: phosphatidylinositol 3-kinase regulatory subunit alpha-like isoform X1 [K02649]
106461954: RAC serine/threonine-protein kinase-like [K04456; EC 2.7.11.1]
106463228: RAC serine/threonine-protein kinase-like [K04456; EC 2.7.11.1]
106477652: RAC serine/threonine-protein kinase-like [K04456; EC 2.7.11.1]
106478856: toll-interacting protein B-like [K05402]
111083581: toll-interacting protein A-like [K05402]
Myd88 (106461068): myeloid differentiation primary response protein MyD88-like [K04729]
106470839: caspase-1-like isoform X1 [K04398; EC 3.4.22.61]
106478740: interleukin-1 receptor-associated kinase 4-like isoform X2 [K04733; EC 2.7.11.1]
106469125: TNF receptor-associated factor 6-like [K03175; EC 2.3.2.27]
106469452: TGF-beta-activated kinase 1 and MAP3K7-binding protein 1-like [K04403]
106461144: mitogen-activated protein kinase kinase kinase 7-like isoform X1 [K04427; EC 2.7.11.25]
106465276: nuclear factor NF-kappa-B p105 subunit-like isoform X1 [K02580]
Dsor1 (106468591): dual specificity mitogen-activated protein kinase kinase 1-like [K04368; EC 2.7.12.2]
106474636: dual specificity mitogen-activated protein kinase kinase 1-like [K04368; EC 2.7.12.2]
106460986: mitogen-activated protein kinase 1-like [K04371; EC 2.7.11.24]
106466390: mitogen-activated protein kinase 1-like [K04371; EC 2.7.11.24]
106467168: mitogen-activated protein kinase 1-like [K04371; EC 2.7.11.24]
106467452: mitogen-activated protein kinase 1-like [K04371; EC 2.7.11.24]
lic (106468869): dual specificity mitogen-activated protein kinase kinase 6-like [K04432; EC 2.7.12.2]
106464566: dual specificity mitogen-activated protein kinase kinase 6-like isoform X1 [K04433; EC 2.7.12.2]
106465363: dual specificity mitogen-activated protein kinase kinase 4-like isoform X1 [K04430; EC 2.7.12.2]
106474311: dual specificity mitogen-activated protein kinase kinase 4-like [K04430; EC 2.7.12.2]
106460422: dual specificity mitogen-activated protein kinase kinase 7-like [K04431; EC 2.7.12.2]
106470799: dual specificity mitogen-activated protein kinase kinase 7-like isoform X1 [K04431; EC 2.7.12.2]
p38b (106466697): mitogen-activated protein kinase 14B-like isoform X1 [K04441; EC 2.7.11.24]
106459213: stress-activated protein kinase JNK-like [K04440; EC 2.7.11.24]
106462829: stress-activated protein kinase JNK-like isoform X1 [K04440; EC 2.7.11.24]
106465342: stress-activated protein kinase JNK-like [K04440; EC 2.7.11.24]
106461722: transcription factor AP-1-like [K04448]
106466955: transcription factor AP-1-like [K04448]
106467336: transcription factor AP-1-like [K04448]
106470565: transcription factor AP-1-like [K04448]
106475369: transcription factor AP-1-like [K04448]
106477746: transcription factor AP-1-like [K04448]
